Nucleotide metabolism > deoxynucleotides
Glycine max, MapMan bin assignment (MapMan store resource 533)

Identifier: 6.3
Parent bin: Nucleotide metabolism
Child terms with annotated genes: Nucleotide metabolism > deoxynucleotides > biosynthesis (11); Nucleotide metabolism > deoxynucleotides > salvage pathway (15); Nucleotide metabolism > deoxynucleotides > catabolism (7)

Nucleotide metabolism > deoxynucleotides > biosynthesis (11):
DHFR-TS, LOC100779885, LOC100786311, LOC100786329, LOC100788658, LOC100790224, LOC100791639, LOC100820622, LOC547521, LOC547948, LOC548020

Nucleotide metabolism > deoxynucleotides > salvage pathway (15):
- LOC547709 (nucleoside diphosphate kinase)
- LOC100778161 (thymidylate kinase-like protein)
- LOC100799545 (uncharacterized LOC100799545)
- LOC100527141 (NDPk domain-containing protein)
- LOC100811753 (nucleoside diphosphate kinase 2, chloroplastic-like)
- LOC100809756 (thymidine kinase a)
- glyma.20g045900
- LOC100813201 (thymidine kinase a)
- glyma.14g164200
- LOC100818437 (thymidine kinase a)
- LOC100789564 (uncharacterized LOC100789564)
- LOC100527475 (uncharacterized LOC100527475)
- glyma.03g109500
- LOC100781341 (thymidine kinase a)
- LOC100500478 (nucleoside diphosphate kinase 2, chloroplastic)

Nucleotide metabolism > deoxynucleotides > catabolism (7):
- glyma.17g130300
- LOC100782126 (deoxyuridine 5'-triphosphate nucleotidohydrolase)
- LOC100792003 (deoxycytidylate deaminase)
- LOC100794055 (deoxyuridine 5'-triphosphate nucleotidohydrolase)
- LOC100796230 (deoxynucleoside triphosphate triphosphohydrolase SAMHD1 homolog)
- LOC100796869 (deoxynucleoside triphosphate triphosphohydrolase SAMHD1 homolog)
- LOC100803621 (deoxynucleoside triphosphate triphosphohydrolase SAMHD1 homolog)
